MapMan bin: Protein biosynthesis > organelle machinery > plastidial ribosome biogenesis
Species: Solanum lycopersicum
Database: MapMan bin assignment (MapMan store resource 539)
Identifier: 17.6.2
Parent bin: Protein biosynthesis > organelle machinery
Child terms with annotated genes: Protein biosynthesis > organelle machinery > plastidial ribosome biogenesis > rRNA maturation (9); Protein biosynthesis > organelle machinery > plastidial ribosome biogenesis > large ribosomal subunit proteome (50); Protein biosynthesis > organelle machinery > plastidial ribosome biogenesis > small ribosomal subunit proteome (49); Protein biosynthesis > organelle machinery > plastidial ribosome biogenesis > plastidial ribosome-associated proteins (6)

Protein biosynthesis > organelle machinery > plastidial ribosome biogenesis > rRNA maturation (9):
LOC101266581, LOC101268810, LOC101250602, LOC101262330, LOC101268172, LOC101258337, RES, LOC101246947, LOC101247453

Protein biosynthesis > organelle machinery > plastidial ribosome biogenesis > large ribosomal subunit proteome (50):
- rpl32 (ribosomal protein L32)
- q2mi59
- Solyc09g050064
- LOC101256124 (large ribosomal subunit protein uL1c)
- LOC101250331 (large ribosomal subunit protein uL5c)
- LOC101266952 (large ribosomal subunit protein bL17c)
- LOC101244642 (50S ribosomal protein L13, chloroplastic)
- rpl16 (ribosomal protein L16)
- LOC101254712 (large ribosomal subunit protein uL4c)
- rpl36 (ribosomal protein L36)
- Solyc03g013610
- LOC101244648 (large ribosomal subunit protein uL29c-like)
- Solyc00g180440
- LOC101253247 (large ribosomal subunit protein bL12c)
- LOC101247532 (large ribosomal subunit protein uL3c)
- Solyc04g080630
- LOC101252938 (plastid-specific 50S ribosomal protein 5-like)
- LOC101259181 (uncharacterized LOC101259181)
- LOC101256669 (large ribosomal subunit protein uL10c)
- LOC101248086 (50S ribosomal protein L6, chloroplastic)
- Solyc00g500155
- LOC101262888 (large ribosomal subunit protein bL9c)
- rpl22 (ribosomal protein L22)
- Solyc11g068820
- Solyc07g062190
- LOC101249357 (uncharacterized LOC101249357)
- Solyc11g063660
- rpl33 (ribosomal protein L33)
- LOC101259190 (large ribosomal subunit protein bL34c)
- LOC101246627 (large ribosomal subunit protein cL38)
- LOC101252000 (large ribosomal subunit protein bL35c)
- LOC101250874 (50S ribosomal protein L18, chloroplastic)
- rpl14 (ribosomal protein L14)
- Solyc06g072470
- LOC101267247 (large ribosomal subunit protein bL17c)
- LOC101252943 (large ribosomal subunit protein bL12c)
- Solyc11g063720
- Solyc00g500031
- rpl20 (ribosomal protein L20)
- Solyc00g500076
- LOC101259205 (large ribosomal subunit protein cL37 alpha)
- LOC101250811 (large ribosomal subunit protein bL21c)
- LOC101258785 (large ribosomal subunit protein bL28c)
- Solyc00g500034
- q2mi58
- LOC101245574 (large ribosomal subunit protein bL19cy)
- LOC101261433 (large ribosomal subunit protein uL24c)
- LOC101255295 (large ribosomal subunit protein uL15c)
- Solyc11g063440
- Solyc12g035850

Protein biosynthesis > organelle machinery > plastidial ribosome biogenesis > small ribosomal subunit proteome (49):
rps14 Solyc00g500156 Solyc01g017085 Solyc00g500055 Solyc00g500143 rps18 LOC101248722 rps8 Solyc09g015310 LOC101245346 LOC101261139 Solyc00g500207 Solyc00g500212 LOC101254999 Solyc00g500137 LOC101248838 LOC101258952 Solyc00g500022 LOC101245144 Solyc00g500030 LOC101247851 rps15 Solyc09g050063 rps11 LOC101255964
Solyc03g120630 rps4 Solyc00g500204 Solyc00g500051 Solyc00g500320 rps19 LOC101249844 Solyc09g015330 Solyc00g500075 Solyc00g500034 q2mi54 Solyc00g500076 Solyc00g500060 Solyc01g017530 LOC101255358 LOC101260136 rps3 rps16 rps2 Solyc00g500031 q2mic2 Solyc00g500291 Solyc00g500134 Solyc04g079790

Protein biosynthesis > organelle machinery > plastidial ribosome biogenesis > plastidial ribosome-associated proteins (6):
LOC101245116, LOC101250047, LOC101250594, LOC101252093, LOC101267706, LOC544268
